EMBL GEMs Izhakiella capsodis N6PO6: Glyoxylate Metabolism
Organism: Izhakiella capsodis N6PO6
4 reactions and 4 genes.
The model file names no subsystems; reactions are grouped by the subsystem or pathway that their identifiers have in BiGG, VMH, KEGG or MetaCyc, so a group may be only a fragment of its pathway.

- 2 Glyoxylate + H+ → 2-Hydroxy-3-oxopropanoate + CO2 in the cytosol. Glyoxalate carboligase (EC 4.1.1.47), encoded by WP_092875564.1.
- ATP + (R)-Glycerate → 3-Phospho-D-glycerate + ADP + H+ in the cytosol. Glycerate kinase (EC 2.7.1.31), encoded by WP_092875831.1.
- Glyoxylate + H+ + NADH → Glycolate + NAD+ in the cytosol. Glycolate dehydrogenase (NAD) (EC 1.1.1.79), encoded by WP_092874425.1 or WP_092878993.1.
- Glyoxylate + H+ + NADPH → Glycolate + NADP+ in the cytosol. Glycolate dehydrogenase (NADP) (EC 1.1.1.79), encoded by WP_092874425.1 or WP_092878993.1.